AGORA2 Enterococcus gallinarum ERR2221342: Propanoate metabolism
Organism: Enterococcus gallinarum ERR2221342
4 reactions and 4 genes.

- Acetoacetate + ATP + Coenzyme A => Acetoacetyl-CoA + AMP + Diphosphate in the cytosol. Acetoacetyl Coenzyme A:Acetate Coa-Transferase (EC 6.2.1.16), encoded by ERR2221342.contigs.RAST.CDS.541 and unknown gene.
- 2-Oxobutanoate + Coenzyme A => Formate + Propanoyl-CoA in the cytosol. 2-Oxobutanoate formate lyase (EC 2.3.1.54), encoded by ERR2221342.contigs.RAST.CDS.2610.
- hydrogenphosphate + Propanoyl-CoA => Coenzyme A + Propanoyl phosphate in the cytosol. Phosphate acetyltransferase (EC 2.3.1.8), encoded by ERR2221342.contigs.RAST.CDS.601.
- ADP + Propanoyl phosphate <=> ATP + Propionate in the cytosol. Propionate kinase (EC 2.7.2.1), encoded by ERR2221342.contigs.RAST.CDS.777.

Genes: ERR2221342.contigs.RAST.CDS.541, ERR2221342.contigs.RAST.CDS.2610, ERR2221342.contigs.RAST.CDS.777, ERR2221342.contigs.RAST.CDS.601